One subsystem of EMBL GEMs Sphingomonas indica Dd16, a genome-scale metabolic model of Sphingomonas indica Dd16: 115 reactions and 88 genes.
The model file names no subsystems; reactions are grouped by the subsystem or pathway that their identifiers have in BiGG, VMH, KEGG or MetaCyc, so a group may be only a fragment of its pathway.

1. 4-amino-4-deoxychorismate synthase, EC 2.6.1.85
   Chorismate + L-Glutamine => 4-amino-4-deoxychorismate + L-Glutamate  (cytosol)
   Genes: WP_085219502.1

2. 4-aminobenzoate synthase, EC 4.1.3.38
   4-amino-4-deoxychorismate => 4-Aminobenzoate + H+ + Pyruvate  (cytosol)
   Genes: WP_085218773.1 or WP_085219502.1

3. Dihydropteroate synthase, EC 2.5.1.15
   4-Aminobenzoate + 6-hydroxymethyl-dihydropterin pyrophosphate => Dihydropteroate + Diphosphate  (cytosol)
   Genes: WP_085218519.1

4. Dihydrofolate synthase, EC 6.3.2.17
   ATP + Dihydropteroate + L-Glutamate => ADP + 7,8-Dihydrofolate + H+ + Phosphate  (cytosol)
   Genes: WP_085217227.1

5. Dihydrofolate reductase, EC 1.5.1.3
   7,8-Dihydrofolate + H+ + NADPH <=> NADP+ + 5,6,7,8-Tetrahydrofolate  (cytosol)
   Genes: WP_085218382.1

6. 1-deoxy-D-xylulose 5-phosphate synthase, EC 2.2.1.7
   Glyceraldehyde 3-phosphate + H+ + Pyruvate => CO2 + 1-deoxy-D-xylulose 5-phosphate  (cytosol)
   Genes: WP_085218235.1

7. 1-deoxy-D-xylulose reductoisomerase, EC 1.1.1.267
   1-deoxy-D-xylulose 5-phosphate + H+ + NADPH => 2-C-methyl-D-erythritol 4-phosphate + NADP+  (cytosol)
   Genes: WP_085219027.1

8. 2-C-methyl-D-erythritol 4-phosphate cytidylyltransferase, EC 2.7.7.60
   2-C-methyl-D-erythritol 4-phosphate + CTP + H+ => 4-(cytidine 5'-diphospho)-2-C-methyl-D-erythritol + Diphosphate  (cytosol)
   Genes: WP_085219054.1

9. 4-(cytidine 5'-diphospho)-2-C-methyl-D-erythritol kinase, EC 2.7.1.148
   4-(cytidine 5'-diphospho)-2-C-methyl-D-erythritol + ATP => 2-phospho-4-(cytidine 5'-diphospho)-2-C-methyl-D-erythritol + ADP + H+  (cytosol)
   Genes: WP_085216962.1

10. 2-C-methyl-D-erythritol 2,4-cyclodiphosphate synthase, EC 4.6.1.12
   2-phospho-4-(cytidine 5'-diphospho)-2-C-methyl-D-erythritol => 2-C-methyl-D-erythritol 2,4-cyclodiphosphate + CMP  (cytosol)
   Genes: WP_085219054.1

11. 2C-methyl-D-erythritol 2,4 cyclodiphosphate dehydratase
   2-C-methyl-D-erythritol 2,4-cyclodiphosphate + NADH => 1-hydroxy-2-methyl-2-(E)-butenyl 4-diphosphate + H2O + NAD+  (cytosol)
   Genes: WP_085217588.1

12. 1-hydroxy-2-methyl-2-(E)-butenyl 4-diphosphate reductase (dmpp), EC 1.17.1.2
   H+ + 1-hydroxy-2-methyl-2-(E)-butenyl 4-diphosphate + NADH => Dimethylallyl diphosphate + H2O + NAD+  (cytosol)
   Genes: WP_085217177.1 or WP_085219142.1

13. Dimethylallyltranstransferase, EC 2.5.1.1
   Dimethylallyl diphosphate + Isopentenyl diphosphate => Geranyl diphosphate + Diphosphate  (cytosol)
   Genes: WP_085218368.1 or WP_085218372.1

14. Geranyltranstransferase, EC 2.5.1.10
   Geranyl diphosphate + Isopentenyl diphosphate => Farnesyl diphosphate + Diphosphate  (cytosol)
   Genes: WP_085218064.1 or WP_085218368.1 or WP_085218372.1

15. Heme O synthase, EC 2.5.1.-
   Farnesyl diphosphate + H2O + Protoheme => Heme O + Diphosphate  (cytosol)
   Genes: WP_085218460.1

16. Octaprenyl pyrophosphate synthase, EC 2.5.1.90
   Farnesyl diphosphate + 5 Isopentenyl diphosphate => All-trans-Octaprenyl diphosphate + 5 Diphosphate  (cytosol)
   Genes: WP_085218368.1

17. 1,4-dihydroxy-2-naphthoate octaprenyltransferase
   1,4-Dihydroxy-2-naphthoate + All-trans-Octaprenyl diphosphate => 2-Demethylmenaquinone 8 + CO2 + H+ + Diphosphate  (cytosol)

18. S-adenosylmethione:2-demethylmenaquinone methyltransferase
   2-Demethylmenaquinone 8 + S-Adenosyl-L-methionine => S-Adenosyl-L-homocysteine + H+ + Menaquinone 8  (cytosol)
   Genes: WP_085217149.1

19. L-aspartate oxidase
   L-Aspartate + Menaquinone 8 => H+ + Iminoaspartate + Menaquinol 8  (cytosol)
   Genes: WP_085217950.1

20. Quinolinate synthase, EC 2.5.1.72
   Dihydroxyacetone phosphate + Iminoaspartate => 2 H2O + Phosphate + Quinolinate  (cytosol)
   Genes: WP_085219150.1

21. Nicotinate-nucleotide diphosphorylase (carboxylating), EC 2.4.2.19
   2 H+ + 5-Phospho-alpha-D-ribose 1-diphosphate + Quinolinate => CO2 + Nicotinate D-ribonucleotide + Diphosphate  (cytosol)
   Genes: WP_085219149.1

22. Hydroxybenzoate octaprenyltransferase, EC 2.5.1.39
   4-Hydroxybenzoate + All-trans-Octaprenyl diphosphate => 3-Octaprenyl-4-hydroxybenzoate + Diphosphate  (cytosol)
   Genes: WP_085218719.1

23. Octaprenyl-hydroxybenzoate decarboxylase, EC 4.1.1.98
   3-Octaprenyl-4-hydroxybenzoate + H+ => 2-Octaprenylphenol + CO2  (cytosol)

24. 2-Octaprenylphenol hydroxylase
   2-Octaprenylphenol + 0.5 O2 => 2-Octaprenyl-6-hydroxyphenol  (cytosol)
   Genes: WP_085217150.1

25. Undecaprenyl diphosphate synthase, EC 2.5.1, 2.5.1.31, 2.5.1.
   Farnesyl diphosphate + 8 Isopentenyl diphosphate => 8 Diphosphate + Undecaprenyl diphosphate  (cytosol)
   Genes: WP_085219025.1

26. 1-hydroxy-2-methyl-2-(E)-butenyl 4-diphosphate reductase (ipdp), EC 1.17.1.2
   H+ + 1-hydroxy-2-methyl-2-(E)-butenyl 4-diphosphate + NADH => H2O + Isopentenyl diphosphate + NAD+  (cytosol)
   Genes: WP_085217177.1 or WP_085219142.1

27. Pyridoxine 5'-phosphate synthase
   1-deoxy-D-xylulose 5-phosphate + NAD+ + O-Phospho-4-hydroxy-L-threonine => CO2 + H+ + 2 H2O + NADH + Pyridoxine 5'-phosphate + Phosphate  (cytosol)
   Genes: WP_085219734.1

28. Pyridoxine 5'-phosphate oxidase, EC 1.4.3.5
   O2 + Pyridoxine 5'-phosphate => Hydrogen peroxide + Pyridoxal 5'-phosphate  (cytosol)
   Genes: WP_085218295.1

29. D-alanine transaminase
   D-Alanine + Pyridoxal 5'-phosphate => Pyridoxamine 5'-phosphate + Pyruvate  (cytosol)
   Genes: WP_085217158.1

30. Hypothetical enyme, EC 3.1.3.74
   H2O + Pyridoxamine 5'-phosphate => Phosphate + Pyridoxamine  (cytosol)

31. Pyridoxamine 5'-phosphate oxidase, EC 1.4.3.5
   H2O + O2 + Pyridoxamine 5'-phosphate => Hydrogen peroxide + Ammonium + Pyridoxal 5'-phosphate  (cytosol)
   Genes: WP_085218295.1

32. Alanine transaminase
   L-Alanine + Pyridoxal 5'-phosphate => Pyridoxamine 5'-phosphate + Pyruvate  (cytosol)
   Genes: WP_085217158.1

33. Thiazole phosphate synthesis
   ATP + L-Cysteine + 1-deoxy-D-xylulose 5-phosphate + L-Tyrosine => 4-Methyl-5-(2-phosphoethyl)-thiazole + L-Alanine + AMP + CO2 + H+ + H2O + Diphosphate + 4-Hydroxy-benzyl alcohol  (cytosol)
   Genes: WP_085217613.1

34. Thiamine-phosphate diphosphorylase, EC 2.5.1.3
   2-Methyl-4-amino-5-hydroxymethylpyrimidine diphosphate + 4-Methyl-5-(2-phosphoethyl)-thiazole + H+ => Diphosphate + Thiamin monophosphate  (cytosol)
   Genes: WP_085217401.1

35. Thiamine-phosphate kinase, EC 2.7.4.16
   ATP + Thiamin monophosphate => ADP + Thiamine diphosphate  (cytosol)
   Genes: WP_085217613.1

36. Thiazole phosphate synthesis
   ATP + Dehydroglycine + 1-deoxy-D-xylulose 5-phosphate + H+ + IscS with bound sulfur + NADPH => 4-Methyl-5-(2-phosphoethyl)-thiazole + AMP + CO2 + 2 H2O + IscS sulfur acceptor protein + NADP+ + Diphosphate  (cytosol)

37. ISC Cysteine desulfuration
   L-Cysteine + IscS sulfur acceptor protein => L-Alanine + IscS with bound sulfur  (cytosol)
   Genes: WP_085216954.1

38. Gamma-glutamylcysteine synthetase, EC 6.3.2.2
   ATP + L-Cysteine + L-Glutamate => ADP + Gamma-L-Glutamyl-L-cysteine + H+ + Phosphate  (cytosol)

39. Glutathione synthetase, EC 6.3.2.3
   ATP + Gamma-L-Glutamyl-L-cysteine + Glycine => ADP + Reduced glutathione + H+ + Phosphate  (cytosol)
   Genes: WP_085219098.1

40. Formaldehyde glutathione ligase (spontaneous), EC 4.4.1.22
   Formaldehyde + Reduced glutathione <=> Hydroxymethylglutathione  (cytosol)
   Genes: none (spontaneous)

41. Formaldehyde dehydrogenase, EC 1.1.1, 1.1.1.284
   Hydroxymethylglutathione + NAD+ <=> S-Formylglutathione + H+ + NADH  (cytosol)
   Genes: WP_085217327.1

42. S-Formylglutathione hydralase, EC 3.1.2.12
   S-Formylglutathione + H2O => Formate + Reduced glutathione + H+  (cytosol)
   Genes: WP_085217330.1

43. Glutathione oxidoreductase, EC 1.8.1.7
   Oxidized glutathione + H+ + NADPH <=> 2 Reduced glutathione + NADP+  (cytosol)
   Genes: WP_085219352.1

44. Glutamyl-tRNA synthetase, EC 6.1.1.24
   ATP + L-Glutamate + TRNA (Glu) => AMP + L-Glutamyl-tRNA(Glu) + Diphosphate  (cytosol)
   Genes: WP_085217581.1 or WP_085219630.1

45. Glutamyl-tRNA reductase, EC 1.2.1.70
   L-Glutamyl-tRNA(Glu) + H+ + NADPH => L-Glutamate 1-semialdehyde + NADP+ + TRNA (Glu)  (cytosol)

46. Glutamate-1-semialdehyde aminotransferase, EC 5.4.3.8
   L-Glutamate 1-semialdehyde <=> 5-Amino-4-oxopentanoate  (cytosol)

47. Porphobilinogen synthase, EC 4.2.1.24
   2 5-Amino-4-oxopentanoate => H+ + 2 H2O + Porphobilinogen  (cytosol)
   Genes: WP_085218619.1

48. Hydroxymethylbilane synthase, EC 4.3.1.8
   H2O + 4 Porphobilinogen => Hydroxymethylbilane + 4 Ammonium  (cytosol)
   Genes: WP_085217857.1

49. Uroporphyrinogen-III synthase, EC 4.2.1.75
   Hydroxymethylbilane => H2O + Uroporphyrinogen III  (cytosol)

50. Uroporphyrinogen decarboxylase (uroporphyrinogen III), EC 4.1.1.37
   4 H+ + Uroporphyrinogen III => 4 CO2 + Coproporphyrinogen III  (cytosol)
   Genes: WP_085217892.1

51. Coproporphyrinogen oxidase (O2 required), EC 1.3.3.3
   Coproporphyrinogen III + 2 H+ + O2 => 2 CO2 + 2 H2O + Protoporphyrinogen IX  (cytosol)
   Genes: WP_085219095.1 or WP_085219345.1

52. Protoporphyrinogen oxidase (aerobic), EC 1.3.3.4
   1.5 O2 + Protoporphyrinogen IX => 3 H2O + Protoporphyrin  (cytosol)
   Genes: WP_085219426.1

53. Ferrochelatase, EC 4.99.1.1
   Fe2+ + Protoporphyrin => 2 H+ + Protoheme  (cytosol)
   Genes: WP_085218048.1

54. Oxygen Independent coproporphyrinogen-III oxidase, EC 1.3.99.22
   2 S-Adenosyl-L-methionine + Coproporphyrinogen III => 2 CO2 + 2 5'-Deoxyadenosine + 2 L-Methionine + Protoporphyrinogen IX  (cytosol)
   Genes: WP_085219095.1

55. 5'-deoxyadenosine nuclosidase
   5'-Deoxyadenosine + H2O => 5'-deoxyribose + Adenine  (cytosol)

56. O-Phospho-4-hydroxy-L-threonine:2-oxoglutarate aminotransferase, EC 2.6.1.52
   L-Glutamate + 2-Oxo-3-hydroxy-4-phosphobutanoate <=> 2-Oxoglutarate + O-Phospho-4-hydroxy-L-threonine  (cytosol)

57. S-adenosylmethione:2-demthylmenaquinole methyltransferase (menaquinone 8), EC 2.1.1.163
   2-Demethylmenaquinol 8 + S-Adenosyl-L-methionine => S-Adenosyl-L-homocysteine + H+ + Menaquinol 8  (cytosol)
   Genes: WP_085217149.1

58. 4-amino-2-methyl-5-phosphomethylpyrimidine synthetase
   5-amino-1-(5-phospho-D-ribosyl)imidazole + H2O => 4-Amino-2-methyl-5-phosphomethylpyrimidine + 2 Formate + 4 H+  (cytosol)
   Genes: WP_085218071.1

59. Phosphomethylpyrimidine kinase, EC 2.7.4.7
   4-Amino-2-methyl-5-phosphomethylpyrimidine + ATP => 2-Methyl-4-amino-5-hydroxymethylpyrimidine diphosphate + ADP  (cytosol)
   Genes: WP_085217401.1

60. 4-amino-2-methyl-5-phosphomethylpyrimidine synthetase
   5-amino-1-(5-phospho-D-ribosyl)imidazole + H2O + NAD+ => 4-Amino-2-methyl-5-phosphomethylpyrimidine + 2 Formate + 3 H+ + NADH  (cytosol)
   Genes: WP_085218071.1

61. Aspartate 1-decarboxylase, EC 4.1.1.15
   L-Aspartate + H+ => Beta-Alanine + CO2  (cytosol)
   Genes: WP_085218620.1

62. Pantothenate synthase, EC 6.3.2.1
   Beta-Alanine + ATP + (R)-Pantoate => AMP + H+ + (R)-Pantothenate + Diphosphate  (cytosol)
   Genes: WP_085217371.1

63. Pantothenate kinase, EC 2.7.1.33
   ATP + (R)-Pantothenate => D-4'-Phosphopantothenate + ADP + H+  (cytosol)
   Genes: WP_085218957.1

64. Phosphopantothenate-cysteine ligase, EC 6.3.2.5
   D-4'-Phosphopantothenate + CTP + L-Cysteine => N-((R)-4-Phosphopantothenoyl)-L-cysteine + CMP + H+ + Diphosphate  (cytosol)
   Genes: WP_085217152.1

65. Phosphopantothenoylcysteine decarboxylase, EC 4.1.1.36
   N-((R)-4-Phosphopantothenoyl)-L-cysteine + H+ => CO2 + Pantetheine 4'-phosphate  (cytosol)
   Genes: WP_085217152.1

66. Pantetheine-phosphate adenylyltransferase, EC 2.7.7.3
   ATP + H+ + Pantetheine 4'-phosphate => Dephospho-CoA + Diphosphate  (cytosol)
   Genes: WP_085218373.1

67. Dephospho-CoA kinase, EC 2.7.1.24
   ATP + Dephospho-CoA => ADP + CoA + H+  (cytosol)
   Genes: WP_085217889.1

68. L-aspartate oxidase
   L-Aspartate + Ubiquinone-8 => H+ + Iminoaspartate + Ubiquinol-8  (cytosol)
   Genes: WP_085217950.1

69. L-aspartate oxidase, EC 1.5.99
   L-Aspartate + Fumarate => H+ + Iminoaspartate + Succinate  (cytosol)
   Genes: WP_085217950.1

70. L-aspartate oxidase, EC 1.4.3.16
   L-Aspartate + O2 => H+ + Hydrogen peroxide + Iminoaspartate  (cytosol)
   Genes: WP_085217950.1

71. Biotin synthase (ala-L producing)
   L-Cysteine + Dethiobiotin => L-Alanine + Biotin + 2 H+  (cytosol)
   Genes: WP_085218113.1

72. Biotin synthase, EC 2.8.1.6
   Dethiobiotin + 2 Sulfur <=> Biotin + Hydrogen sulfide  (cytosol)

73. Biotin synthase, EC 2.8.1.6
   S-Adenosyl-L-methionine + Dethiobiotin + Sulfur => Biotin + 5'-Deoxyadenosine + H+ + L-Methionine  (cytosol)
   Genes: WP_085218113.1

74. 3,4-Dihydroxy-2-butanone-4-phosphate synthase, EC 4.1.99.12
   D-Ribulose 5-phosphate => 3,4-dihydroxy-2-butanone 4-phosphate + Formate + H+  (cytosol)
   Genes: WP_085217878.1 or WP_085217982.1

75. Riboflavin synthase, EC 2.5.1.78
   4-(1-D-Ribitylamino)-5-aminouracil + 3,4-dihydroxy-2-butanone 4-phosphate => 6,7-Dimethyl-8-(1-D-ribityl)lumazine + 2 H2O + Phosphate  (cytosol)
   Genes: WP_085217981.1

76. Riboflavin synthase, EC 2.5.1.9
   2 6,7-Dimethyl-8-(1-D-ribityl)lumazine => 4-(1-D-Ribitylamino)-5-aminouracil + Riboflavin  (cytosol)
   Genes: WP_085217981.1 or WP_085217983.1

77. Riboflavin kinase, EC 2.7.1.26
   ATP + Riboflavin => ADP + FMN + H+  (cytosol)
   Genes: WP_085217879.1 or WP_085218380.1

78. FMN adenylyltransferase, EC 2.7.7.2
   ATP + FMN + H+ => FAD + Diphosphate  (cytosol)
   Genes: WP_085218380.1

79. FMN reductase, EC 1.5.1.42
   FMN + H+ + NADH => Reduced FMN + NAD+  (cytosol)
   Genes: WP_085218403.1

80. 1,4-dihydroxy-2-napthoyl-CoA synthase
   H+ + O-Succinylbenzoyl-CoA => 1,4-dihydroxy-2-napthoyl-CoA + H2O  (cytosol)

81. 1,4-dihydroxy-2-napthoyl-CoA thioesterase
   1,4-dihydroxy-2-napthoyl-CoA + H2O => CoA + 1,4-Dihydroxy-2-naphthoate + H+  (cytosol)
   Genes: WP_085219455.1

82. Erythrose 4-phosphate dehydrogenase, EC 1.2.1.72
   D-Erythrose 4-phosphate + H2O + NAD+ <=> 4-Phospho-D-erythronate + 2 H+ + NADH  (cytosol)
   Genes: WP_085216982.1

83. Erythronate 4-phosphate (4per) dehydrogenase, EC 1.1.1.290
   4-Phospho-D-erythronate + NAD+ <=> H+ + NADH + 2-Oxo-3-hydroxy-4-phosphobutanoate  (cytosol)

84. FAD reductase, EC 1.5.1.45
   FAD + H+ + NADH => FADH2 + NAD+  (cytosol)
   Genes: WP_085217602.1

85. GDP diphosphokinase, EC 2.7.6.5
   ATP + GDP => AMP + H+ + Guanosine 3',5'-bis(diphosphate)  (cytosol)
   Genes: WP_085217774.1

86. Guanosine-3',5'-bis(diphosphate) 3'-diphosphatase, EC 3.1.7.2
   H2O + Guanosine 3',5'-bis(diphosphate) => GDP + Diphosphate  (cytosol)
   Genes: WP_085217774.1 or WP_085219049.1

87. GTP cyclohydrolase I, EC 3.5.4.16
   GTP + H2O => 2-Amino-4-hydroxy-6-(erythro-1,2,3-trihydroxypropyl)dihydropteridine triphosphate + Formate + H+  (cytosol)
   Genes: WP_085217318.1 or WP_085218758.1

88. Dihydroneopterin triphosphate pyrophosphatase, EC 3.6.1.67
   2-Amino-4-hydroxy-6-(erythro-1,2,3-trihydroxypropyl)dihydropteridine triphosphate + H2O => Dihydroneopterin monophosphate + H+ + Diphosphate  (cytosol)
   Genes: WP_085217943.1 or WP_085218630.1 or WP_085219564.1

89. Dihydroneopterin monophosphate dephosphorylase, EC 3.6.1.-
   Dihydroneopterin monophosphate + H2O => Dihydroneopterin + Phosphate  (cytosol)
   Genes: WP_085217943.1 or WP_085218630.1

90. Dihydroneopterin aldolase reversible, EC 4.1.2.25
   Dihydroneopterin <=> 6-hydroxymethyl dihydropterin + Glycolaldehyde  (cytosol)
   Genes: WP_085219105.1

91. 6-hydroxymethyl-dihydropterin pyrophosphokinase, EC 2.7.6.3
   6-hydroxymethyl dihydropterin + ATP => 6-hydroxymethyl-dihydropterin pyrophosphate + AMP + H+  (cytosol)
   Genes: WP_085217168.1

92. GTP cyclohydrolase II (25drapp), EC 3.5.4.25
   GTP + 3 H2O => 2,5-Diamino-6-(ribosylamino)-4-(3H)-pyrimidinone 5'-phosphate + Formate + 2 H+ + Diphosphate  (cytosol)
   Genes: WP_085217878.1 or WP_085217982.1

93. Diaminohydroxyphosphoribosylaminopryrimidine deaminase (25drapp), EC 3.5.4.26
   2,5-Diamino-6-(ribosylamino)-4-(3H)-pyrimidinone 5'-phosphate + H+ + H2O => 5-Amino-6-(5'-phosphoribosylamino)uracil + Ammonium  (cytosol)
   Genes: WP_085219430.1

94. 5-amino-6-(5-phosphoribosylamino)uracil reductase, EC 1.1.1.193
   5-Amino-6-(5'-phosphoribosylamino)uracil + H+ + NADPH => 5-Amino-6-(5'-phosphoribitylamino)uracil + NADP+  (cytosol)
   Genes: WP_085219430.1

95. Pyrimidine phosphatase, EC 3.1.3.-
   5-Amino-6-(5'-phosphoribitylamino)uracil + H2O => 4-(1-D-Ribitylamino)-5-aminouracil + Phosphate  (cytosol)

96. GTP diphosphokinase, EC 2.7.6.5
   ATP + GTP => AMP + Guanosine 3'-diphosphate 5'-triphosphate + H+  (cytosol)
   Genes: WP_085217774.1

97. Guanosine 3'-diphosphate 5'-triphosphate 3'-diphosphatase, EC 3.1.7.2
   Guanosine 3'-diphosphate 5'-triphosphate + H2O => GTP + Diphosphate  (cytosol)
   Genes: WP_085217774.1 or WP_085219049.1

98. Hydroxymethylpyrimidine kinase (ATP), EC 2.7.1.49
   4-Amino-5-hydroxymethyl-2-methylpyrimidine + ATP => 4-Amino-2-methyl-5-phosphomethylpyrimidine + ADP + H+  (cytosol)
   Genes: WP_085217401.1

99. Lipoyl(octanoyl) transferase
   H+ + Octanoyl-ACP (n-C8:0ACP) => Acyl carrier protein + Octanoate (protein bound)  (cytosol)
   Genes: WP_085217204.1

100. Lipoate synthase
   [4Fe-4S] iron-sulfur cluster + 2 S-Adenosyl-L-methionine + H+ + NAD+ + Octanoate (protein bound) => [2Fe-2S] iron-sulfur cluster + 2 5'-Deoxyadenosine + 2 Fe2+ + Lipoate (protein bound) + 2 L-Methionine + NADH  (cytosol)
   Genes: WP_085219057.1

101. Biotin synthase
   [2Fe-2S] iron-sulfur cluster + S-Adenosyl-L-methionine + Dethiobiotin => [2Fe-1S] desulfurated iron-sulfur cluster + Biotin + 5'-Deoxyadenosine + H+ + L-Methionine  (cytosol)
   Genes: WP_085218113.1

102. SUF [2Fe-2S] regeneration
   [2Fe-1S] desulfurated iron-sulfur cluster + ATP + H2O + SufBCD scaffold complex + SufSE with bound sulfur => ADP + 5 H+ + Phosphate + SufBCD with bound [2Fe-2S] cluster + SufSE sulfur acceptor complex  (cytosol)
   Genes: WP_085216943.1 and WP_085217991.1 and WP_085217993.1 and WP_085217995.1 and WP_085219431.1

103. SUF [2Fe-2S] Synthesis II
   ATP + FADH2 + 2 Fe2+ + H2O + SufBCD with bound [2Fe-2S] cluster + 2 SufSE with bound sulfur => ADP + FAD + 7 H+ + Phosphate + SufBCD with two bound [2Fe-2S] clusters + 2 SufSE sulfur acceptor complex  (cytosol)

104. SUF [4Fe-4S] Reduction
   FADH2 + 2 H+ + SufBCD with two bound [2Fe-2S] clusters => FAD + SufBCD with bound [4Fe-4S] cluster  (cytosol)
   Genes: WP_085217991.1 and WP_085217993.1 and WP_085219431.1

105. SUF [4Fe-4S] Transfer
   4 H+ + SufBCD with bound [4Fe-4S] cluster => [4Fe-4S] iron-sulfur cluster + SufBCD scaffold complex  (cytosol)
   Genes: WP_085217991.1 and WP_085217993.1 and WP_085217997.1 and WP_085219431.1

106. SUF Cysteine desulfuration
   L-Cysteine + SufSE sulfur acceptor complex => L-Alanine + SufSE with bound sulfur  (cytosol)
   Genes: (WP_085216943.1 and WP_085217004.1) or (WP_085216943.1 and WP_085217995.1)

107. SUF [2Fe-2S] Transfer
   4 H+ + SufBCD with bound [2Fe-2S] cluster => [2Fe-2S] iron-sulfur cluster + SufBCD scaffold complex  (cytosol)
   Genes: WP_085217991.1 and WP_085217993.1 and WP_085217997.1 and WP_085219431.1

108. 3-methyl-2-oxobutanoate hydroxymethyltransferase, EC 2.1.2.11
   3-Methyl-2-oxobutanoate + H2O + 5,10-Methylenetetrahydrofolate => 2-Dehydropantoate + 5,6,7,8-Tetrahydrofolate  (cytosol)
   Genes: WP_085218167.1

109. 2-dehydropantoate 2-reductase, EC 1.1.1.169
   2-Dehydropantoate + H+ + NADPH => NADP+ + (R)-Pantoate  (cytosol)
   Genes: WP_085217319.1 or WP_085219223.1

110. NAD diphosphatase, EC 3.6.1.9
   H2O + NAD+ => AMP + 2 H+ + NMN  (cytosol)
   Genes: WP_085217787.1 or WP_085218340.1

111. NAD kinase, EC 2.7.1.23
   ATP + NAD+ => ADP + H+ + NADP+  (cytosol)
   Genes: WP_085219269.1

112. Nicotinamidase, EC 3.5.1.19
   H2O + Nicotinamide => Nicotinate + Ammonium  (cytosol)
   Genes: WP_085217339.1

113. Pyridoxal kinase, EC 2.7.1.35
   ATP + Pyridoxal => ADP + H+ + Pyridoxal 5'-phosphate  (cytosol)

114. Ribosylnicotinamide kinase, EC 2.7.1.22
   ATP + N Ribosylnicotinamide C11H15N2O5 => ADP + H+ + NMN  (cytosol)
   Genes: WP_085218631.1

115. Tyrosine lyase, EC 4.1.99.19
   S-Adenosyl-L-methionine + NADPH + L-Tyrosine => P-Cresol + 5'-Deoxyadenosine + Dehydroglycine + H+ + L-Methionine + NADP+  (cytosol)
   Genes: WP_085218860.1

Genes: WP_085218773.1, WP_085219502.1, WP_085217158.1, WP_085217149.1, WP_085218071.1, WP_085219430.1, WP_085218620.1, WP_085217950.1, WP_085218113.1, WP_085216962.1, WP_085219095.1, WP_085219345.1, WP_085217878.1, WP_085217982.1, WP_085218382.1, WP_085217227.1, WP_085219455.1, WP_085219105.1, WP_085218519.1, WP_085218368.1, WP_085218372.1, WP_085217177.1, WP_085219142.1, WP_085217943.1, WP_085218630.1, WP_085219564.1, WP_085217889.1, WP_085217319.1, WP_085219223.1, WP_085219027.1, WP_085218235.1, WP_085216982.1, WP_085217602.1, WP_085217327.1, WP_085218048.1, WP_085218380.1, WP_085218403.1, WP_085217774.1, WP_085219049.1, WP_085217581.1, WP_085219630.1, WP_085218064.1, WP_085219352.1, WP_085219098.1, WP_085217318.1, WP_085218758.1, WP_085218719.1, WP_085218460.1, WP_085217857.1, WP_085217401.1, WP_085217168.1, WP_085216954.1, WP_085217204.1, WP_085219057.1, WP_085217588.1, WP_085219054.1, WP_085218167.1, WP_085217787.1, WP_085218340.1, WP_085219269.1, WP_085217339.1, WP_085219149.1, WP_085217150.1, WP_085217371.1, WP_085218295.1, WP_085219734.1, WP_085218957.1, WP_085218619.1, WP_085217152.1, WP_085219426.1, WP_085218373.1, WP_085219150.1, WP_085217879.1, WP_085217981.1, WP_085217983.1, WP_085218631.1, WP_085216943.1, WP_085217991.1, WP_085217993.1, WP_085217995.1, WP_085219431.1, WP_085217997.1, WP_085217004.1, WP_085217330.1, WP_085217613.1, WP_085218860.1, WP_085219025.1, WP_085217892.1

Subsystem: Cofactor and Prosthetic Group Biosynthesis